Virion - Hepatitis viruses - Mastomys coucha (southern multimammate mouse)
KEGG pathway mcoc03272
Organism: Mastomys coucha (southern multimammate mouse) (Eukaryotes > Animals > Mammals > Rodents)
Derived from the reference map by orthology, which does not show that the pathway is active here.
Class: Genetic Information Processing > Information processing in viruses

[Genes]
- Dpp4 (116090229): dipeptidyl peptidase 4 isoform X1 [K01278; EC 3.4.14.5]
- Egfr (116071392): epidermal growth factor receptor [K04361; EC 2.7.10.1]
- 116068514: claudin-13-like isoform X1 [K06087]
- Cldn4 (116068516): claudin-4 [K06087]
- Cldn3 (116068520): claudin-3 [K06087]
- Cldn22 (116069258): claudin-22 [K06087]
- 116069260: claudin-22-like [K06087]
- Cldn15 (116070957): claudin-15 [K06087]
- Cldn23 (116071342): claudin-23 [K06087]
- Cldn18 (116072929): claudin-18 isoform X1 [K06087]
- Cldn25 (116073287): putative claudin-25 [K06087]
- Cldn7 (116077103): claudin-7 [K06087]
- Cldn6 (116077675): claudin-6 [K06087]
- Cldn9 (116077676): claudin-9 [K06087]
- Cldn20 (116078098): claudin-20 [K06087]
- 116078761: claudin-34-like [K06087]
- Cldn10 (116084108): claudin-10 isoform X1 [K06087]
- Cldn1 (116085768): claudin-1 [K06087]
- Cldn5 (116086319): claudin-5 [K06087]
- Cldn16 (116086362): claudin-16 [K06087]
- Cldn8 (116086542): claudin-8 [K06087]
- Cldn17 (116086544): claudin-17 [K06087]
- Cldn14 (116086619): claudin-14 isoform X1 [K06087]
- Cldn34 (116089917): claudin-34 [K06087]
- 116093297: claudin-34-like [K06087]
- 116093332: claudin-34-like [K06087]
- 116094363: claudin-34-like [K06087]
- Cldn2 (116094897): claudin-2 [K06087]
- Cldn11 (116095033): claudin-11 [K06087]
- Cldn19 (116095540): claudin-19 [K06087]
- Cldn12 (116097459): claudin-12 [K06087]
- Ocln (116083458): occludin isoform X1 [K06088]
- Hspg2 (116096880): basement membrane-specific heparan sulfate proteoglycan core protein [K06255]
- Cd9 (116099615): CD9 antigen [K06460]
- Cd63 (116076272): CD63 antigen [K06497]
- Cd81 (116103255): CD81 antigen [K06508]
- Lamp1 (116068931): lysosome-associated membrane glycoprotein 1 isoform X1 [K06528]
- Lamp2 (116078351): lysosome-associated membrane glycoprotein 2 isoform X1 [K06528]
- Epcam (116080347): epithelial cell adhesion molecule [K06737]
- Tsg101 (116102254): tumor susceptibility gene 101 protein isoform X1 [K12183]
- Chmp4b (116091221): charged multivesicular body protein 4b [K12194]
- Vps4a (116070112): vacuolar protein sorting-associated protein 4A [K12196]
- Vps4b (116097347): vacuolar protein sorting-associated protein 4B [K12196]
- Chmp1a (116070357): charged multivesicular body protein 1a [K12197]
- Chmp1b (116087295): charged multivesicular body protein 1b [K12197]
- 116094079: charged multivesicular body protein 1b-2-like [K12197]
- Pdcd6ip (116071955): programmed cell death 6-interacting protein isoform X1 [K12200]
- Ldlr (116072569): low-density lipoprotein receptor isoform X1 [K12473]
- Scarb1 (116068448): scavenger receptor class B member 1 isoform X1 [K13885]
- Slc10a1 (116079846): solute carrier family 10 (sodium/bile acid cotransporter), member 1 [K14341]
- Chmp7 (116085426): charged multivesicular body protein 7 [K15053]
- Ist1 (116070153): IST1 homolog [K19476]
- Tgoln2 (116099089): trans-Golgi network integral membrane protein [K27870]
